NAD(+) biosynthesis in Shewanella amazonensis SB2B

Class: Cofactor biosynthesis. Proteins placed by automatic annotation (unreviewed entries).

Sub-pathway: iminoaspartate from L-aspartate (oxidase route)
Step 1 of 1: L-aspartate oxidase (EC 1.4.3.16). Genes: Sama_0873 (A1S3X4)
  L-aspartate + O2 = iminosuccinate + H2O2 [RHEA:25876]

Sub-pathway: quinolinate from iminoaspartate
Step 1 of 1: quinolinate synthase (EC 2.5.1.72). Genes: nadA (Sama_1712, A1S6B2)
  iminosuccinate + dihydroxyacetone phosphate = quinolinate + phosphate + 2 H2O + H(+) [RHEA:25888]

Sub-pathway: nicotinate D-ribonucleotide from quinolinate
Step 1 of 1: nicotinate-nucleotide diphosphorylase (carboxylating) (EC 2.4.2.19). Genes: Sama_0371 (A1S2H6)
  nicotinate beta-D-ribonucleotide + CO2 + diphosphate = quinolinate + 5-phospho-alpha-D-ribose 1-diphosphate + 2 H(+) [RHEA:12733]
